Organism: Beta vulgaris
Source: MapMan bin assignment (PLAZA 5.0)

Genes assigned to this bin (218):
EL10Ac1g00105, EL10Ac1g00106, EL10Ac1g00143, EL10Ac1g00213, EL10Ac1g00214, EL10Ac1g00420, EL10Ac1g00455, EL10Ac1g00456, EL10Ac1g00457, EL10Ac1g00458, EL10Ac1g00459, EL10Ac1g00460, EL10Ac1g00461, EL10Ac1g00642, EL10Ac1g00912, EL10Ac1g00913, EL10Ac1g00914, EL10Ac1g00915, EL10Ac1g00916, EL10Ac1g00921, EL10Ac1g00922, EL10Ac1g00923, EL10Ac1g00927, EL10Ac1g00929, EL10Ac1g01024,
EL10Ac1g01333, EL10Ac1g01334, EL10Ac1g01736, EL10Ac1g01742, EL10Ac1g01759, EL10Ac1g02045, EL10Ac1g02305, EL10Ac1g02327, EL10Ac1g02328, EL10Ac2g02431, EL10Ac2g02696, EL10Ac2g02737, EL10Ac2g02738, EL10Ac2g02741, EL10Ac2g02753, EL10Ac2g02754, EL10Ac2g03498, EL10Ac2g03618, EL10Ac2g03638, EL10Ac2g03789, EL10Ac2g03838, EL10Ac2g03842, EL10Ac2g03851, EL10Ac2g04105, EL10Ac2g04107,
EL10Ac2g04255, EL10Ac2g04268, EL10Ac2g04570, EL10Ac2g04841, EL10Ac3g05034, EL10Ac3g05036, EL10Ac3g05038, EL10Ac3g05621, EL10Ac3g05882, EL10Ac3g05883, EL10Ac3g05928, EL10Ac3g06373, EL10Ac3g06988, EL10Ac3g07014, EL10Ac3g07035, EL10Ac3g07282, EL10Ac4g07537, EL10Ac4g07961, EL10Ac4g07962, EL10Ac4g07964, EL10Ac4g07966, EL10Ac4g07969, EL10Ac4g07995, EL10Ac4g07998, EL10Ac4g08330,
EL10Ac4g08375, EL10Ac4g08460, EL10Ac4g08461, EL10Ac5g10409, EL10Ac5g10414, EL10Ac5g10420, EL10Ac5g10421, EL10Ac5g10443, EL10Ac5g10799, EL10Ac5g10800, EL10Ac5g10802, EL10Ac5g11163, EL10Ac5g11482, EL10Ac5g12325, EL10Ac5g12327, EL10Ac5g12335, EL10Ac5g12336, EL10Ac5g12427, EL10Ac5g12563, EL10Ac5g12564, EL10Ac5g12566, EL10Ac5g12609, EL10Ac5g12671, EL10Ac5g12695, EL10Ac5g12696,
EL10Ac5g12739, EL10Ac5g12818, EL10Ac5g12819, EL10Ac5g12838, EL10Ac5g12983, EL10Ac6g13108, EL10Ac6g13456, EL10Ac6g13498, EL10Ac6g13770, EL10Ac6g14566, EL10Ac6g14760, EL10Ac6g14764, EL10Ac6g14765, EL10Ac6g14768, EL10Ac6g14880, EL10Ac6g14881, EL10Ac6g14882, EL10Ac6g14994, EL10Ac6g14996, EL10Ac6g15180, EL10Ac6g15181, EL10Ac6g15286, EL10Ac6g15328, EL10Ac6g15376, EL10Ac6g15377,
EL10Ac6g15378, EL10Ac6g15532, EL10Ac6g15685, EL10Ac6g15706, EL10Ac7g15797, EL10Ac7g16191, EL10Ac7g16421, EL10Ac7g16770, EL10Ac7g16771, EL10Ac7g16851, EL10Ac7g16853, EL10Ac7g16854, EL10Ac7g16855, EL10Ac7g16857, EL10Ac7g16858, EL10Ac7g16859, EL10Ac7g16860, EL10Ac7g16861, EL10Ac7g16862, EL10Ac7g16863, EL10Ac7g16865, EL10Ac7g16867, EL10Ac7g16911, EL10Ac7g17170, EL10Ac7g17931,
EL10Ac7g17976, EL10Ac7g17977, EL10Ac7g17995, EL10Ac7g17996, EL10Ac7g17997, EL10Ac7g17998, EL10Ac7g17999, EL10Ac7g18006, EL10Ac7g18007, EL10Ac7g18010, EL10Ac7g18011, EL10Ac7g18015, EL10Ac7g18016, EL10Ac7g18017, EL10Ac7g18020, EL10Ac7g18023, EL10Ac7g18120, EL10Ac8g18391, EL10Ac8g18509, EL10Ac8g18590, EL10Ac8g18765, EL10Ac8g18766, EL10Ac8g18767, EL10Ac8g18769, EL10Ac8g18770,
EL10Ac8g18771, EL10Ac8g18968, EL10Ac8g18969, EL10Ac8g18970, EL10Ac8g18971, EL10Ac8g18972, EL10Ac8g18973, EL10Ac8g18985, EL10Ac8g18989, EL10Ac8g19109, EL10Ac8g19228, EL10Ac8g19229, EL10Ac8g19231, EL10Ac8g19698, EL10Ac8g19809, EL10Ac8g19810, EL10Ac8g19811, EL10Ac8g19812, EL10Ac8g19896, EL10Ac8g20018, EL10Ac8g20348, EL10Ac8g20514, EL10Ac8g20515, EL10Ac8g20516, EL10Ac8g20520,
EL10Ac8g20521, EL10Ac8g20608, EL10Ac9g21194, EL10Ac9g21260, EL10Ac9g21806, EL10Ac9g22144, EL10Ac9g22160, EL10Ac9g22161, EL10Ac9g22162, EL10Ac9g22187, EL10Ac9g22189, EL10Ac9g22490, EL10Ac9g22493, EL10As2g23170, EL10As2g23247, EL10As7g23826, EL10As7g23827, EL10As8g23837

MapMan bin: Enzyme classification > EC_1 oxidoreductases > EC_1.14 oxidoreductase acting on paired donor with incorporation or reduction of molecular oxygen
Identifier: 50.1.13
Parent bin: Enzyme classification > EC_1 oxidoreductases
